Glycine biosynthesis in Marinibacterium profundimaris

Class: Amino-acid biosynthesis. Proteins placed by automatic annotation (unreviewed entries).

Sub-pathway: glycine from L-serine
Step 1 of 1: glycine hydroxymethyltransferase (EC 2.1.2.1). Genes: glyA (ATO3_20905, A0A225NDX5), glyA (ATO3_05145, A0A225NNN9)
  (6R)-5,10-methylene-5,6,7,8-tetrahydrofolate + glycine + H2O = (6S)-5,6,7,8-tetrahydrofolate + L-serine [RHEA:15481]
